Nicotinate and nicotinamide metabolism - Nocardiopsis exhalans
KEGG pathway nex00760
Organism: Nocardiopsis exhalans (Prokaryotes > Bacteria > Actinomycetota > Nocardiopsis)
Derived from the reference map by orthology, which does not show that the pathway is active here.
Class: Metabolism > Metabolism of cofactors and vitamins

NAD biosynthesis, aspartate => quinolinate => NAD (module M00115, partly present):
Step 1: L-Aspartate => Iminoaspartate. L-Aspartate + Oxygen <=> Iminoaspartate + Hydrogen peroxide (R00481, EC 1.4.3.16). Catalysed by L-aspartate oxidase: NE857_04530.
Step 2: Iminoaspartate => Quinolinate. Quinolinate + 2 H2O + Orthophosphate <=> Iminoaspartate + Glycerone phosphate (R04292, EC 2.5.1.72). Catalysed by quinolinate synthase: nadA (NE857_08235).
Step 3: Quinolinate => Nicotinate D-ribonucleotide. Reaction R03348. No gene is listed for this step.
Step 4: Nicotinate D-ribonucleotide <=> Deamino-NAD+. ATP + Nicotinate D-ribonucleotide <=> Diphosphate + Deamino-NAD+ (R03005, EC 2.7.7.18). Catalysed by nicotinate-nucleotide adenylyltransferase: nadD (NE857_25330).
Step 5: Deamino-NAD+ => NAD+. ATP + Deamino-NAD+ + Ammonia <=> AMP + Diphosphate + NAD+ (R00189, EC 6.3.1.5). Catalysed by NAD+ synthase: nadE (NE857_02360). Alternatively: ATP + Deamino-NAD+ + L-Glutamine + H2O <=> AMP + Diphosphate + NAD+ + L-Glutamate (R00257, EC 6.3.5.1). Catalysed by NAD+ synthase (glutamine-hydrolysing): NE857_23840.

Further reactions:
Maleic acid <=> Fumarate (R01087, EC 5.2.1.1). Catalysed by maleate isomerase: NE857_01345.
Succinate semialdehyde => Succinate. Succinate semialdehyde + NAD+ + H2O <=> Succinate + NADH + H+ (R00713, EC 1.2.1.16). Catalysed by succinate-semialdehyde dehydrogenase / glutarate-semialdehyde dehydrogenase: NE857_01370.
Succinate semialdehyde => Succinate. Succinate semialdehyde + NADP+ + H2O <=> Succinate + NADPH + H+ (R00714, EC 1.2.1.16, 1.2.1.79). Catalysed by succinate-semialdehyde dehydrogenase / glutarate-semialdehyde dehydrogenase: NE857_01370.
Nicotinate D-ribonucleotide <=> Nicotinate. Nicotinate D-ribonucleotide + Diphosphate + ADP + Orthophosphate <=> Nicotinate + 5-Phospho-alpha-D-ribose 1-diphosphate + ATP + H2O + H+ (R01724, EC 6.3.4.21). Catalysed by nicotinate phosphoribosyltransferase: NE857_08145.
Nicotinate D-ribonucleotide => Nicotinate D-ribonucleoside. Nicotinate D-ribonucleotide + H2O <=> Nicotinate D-ribonucleoside + Orthophosphate (R03346, EC 3.1.3.5). Catalysed by 5'-nucleotidase: NE857_19465; 5'-nucleotidase / UDP-sugar diphosphatase: NE857_28755.
Nicotinate D-ribonucleoside <=> Nicotinate. Nicotinate D-ribonucleoside + Orthophosphate <=> Nicotinate + alpha-D-Ribose 1-phosphate + H+ (R02295, EC 2.4.2.1). Catalysed by purine-nucleoside phosphorylase: NE857_24095, NE857_29230.
Deamino-NAD+ => Nicotinate D-ribonucleotide. Deamino-NAD+ + H2O <=> AMP + Nicotinate D-ribonucleotide (R03004, EC 3.6.1.22). Catalysed by NAD+ diphosphatase: nudC (NE857_28570).
Nicotinamide => Nicotinate. Nicotinamide + H2O <=> Nicotinate + Ammonia (R01268, EC 3.5.1.19). Catalysed by nicotinamidase/pyrazinamidase: NE857_08140.
NAD+ => Nicotinamide D-ribonucleotide. NAD+ + H2O <=> AMP + Nicotinamide D-ribonucleotide (R00103, EC 3.6.1.22). Catalysed by NAD+ diphosphatase: nudC.
Nicotinamide D-ribonucleotide <=> NAD+. ATP + Nicotinamide D-ribonucleotide <=> Diphosphate + NAD+ (R00137, EC 2.7.7.18). Catalysed by nicotinate-nucleotide adenylyltransferase: nadD.
NAD+ => NADP+. ATP + NAD+ <=> ADP + NADP+ (R00104, EC 2.7.1.23). Catalysed by NAD+ kinase: NE857_23025.
NAD+ => Nicotinamide. NAD+ + Histone N6-acetyl-L-lysine + H2O <=> Nicotinamide + Histone-L-lysine + O-Acetyl-ADP-ribose + H+ (R10633, EC 2.3.1.286). Catalysed by NAD-dependent protein deacetylase/lipoamidase: NE857_12845.
NAD+ => Nicotinamide. NAD+ + Protein N6-acetyl-L-lysine + H2O <=> Nicotinamide + Protein lysine + O-Acetyl-ADP-ribose + H+ (R10634, EC 2.3.1.286). Catalysed by NAD-dependent protein deacetylase/lipoamidase: NE857_12845.
Nicotinamide D-ribonucleotide => Nicotinate D-ribonucleotide. Nicotinamide D-ribonucleotide + H2O <=> Nicotinate D-ribonucleotide + Ammonia (R02322, EC 3.5.1.42). Catalysed by nicotinamide-nucleotide amidase: NE857_10340.
Nicotinamide D-ribonucleotide => Nicotinamide-beta-riboside. Nicotinamide D-ribonucleotide + H2O <=> Nicotinamide-beta-riboside + Orthophosphate (R02323, EC 3.1.3.5). Catalysed by 5'-nucleotidase: NE857_19465; 5'-nucleotidase / UDP-sugar diphosphatase: NE857_28755.
Nicotinamide-beta-riboside <=> Nicotinamide. Nicotinamide-beta-riboside + Orthophosphate <=> Nicotinamide + alpha-D-Ribose 1-phosphate (R02294, EC 2.4.2.1). Catalysed by purine-nucleoside phosphorylase: NE857_24095, NE857_29230.
